One subsystem of EMBL GEMs Lactobacillus ghanensis DSM 18630, a genome-scale metabolic model of Lactobacillus ghanensis DSM 18630: 3 reactions and 5 genes.
The model file names no subsystems; reactions are grouped by the subsystem or pathway that their identifiers have in BiGG, VMH, KEGG or MetaCyc, so a group may be only a fragment of its pathway.

1. Murein polymerizing transglycosylase
   2 Undecaprenyl-diphospho-N-acetylmuramoyl-(N-acetylglucosamine)-L-ala-D-glu-meso-2,6-diaminopimeloyl-D-ala-D-ala [cytosol] => 2 H+ [cytosol] + 2 Undecaprenyl diphosphate [cytosol] + Two linked disacharide pentapeptide murein units (uncrosslinked, middle of chain) [periplasm]
   Genes: FC89_RS01210 [WP_057870725_1] or FC89_RS01660 [WP_057870814_1] or FC89_RS02130 [WP_057870906_1]

2. Murein crosslinking transpeptidase 1A:(A2pm->D-ala) (periplasm)
   Two linked disacharide pentapeptide murein units (uncrosslinked, middle of chain) => D-Alanine + Two disacharide linked murein units, pentapeptide crosslinked tetrapeptide (A2pm->D-ala) (middle of chain)  (periplasm)
   Genes: FC89_RS01210 [WP_057870725_1] or FC89_RS01910 [WP_057870863_1]

3. Murein D,D-carboxypeptidase (murein5px4p) (periplasm), EC 3.4.16.4
   H2O + Two disacharide linked murein units, pentapeptide crosslinked tetrapeptide (A2pm->D-ala) (middle of chain) => D-Alanine + Two disacharide linked murein units, tetrapeptide corsslinked tetrapeptide (A2pm->D-ala) (middle of chain)  (periplasm)
   Genes: FC89_RS06645 [WP_057871765_1]

Subsystem: Murein Biosynthesis